Organism: Orycteropus afer afer. Proteins placed by automatic annotation (unreviewed entries).

Member: very-long-chain 3-oxoacyl-CoA synthase (EC 2.3.1.199). Genes: ELOVL2 (A0A8B7AUF7)
  a very-long-chain acyl-CoA + malonyl-CoA + H(+) = a very-long-chain 3-oxoacyl-CoA + CO2 + CoA [RHEA:32727]
Member: very-long-chain 3-oxoacyl-CoA synthase (EC 2.3.1.199). Genes: ELOVL5 (A0A8B6ZF68)
  a very-long-chain acyl-CoA + malonyl-CoA + H(+) = a very-long-chain 3-oxoacyl-CoA + CO2 + CoA [RHEA:32727]
  (5Z,8Z,11Z,14Z)-eicosatetraenoyl-CoA + malonyl-CoA + H(+) = (7Z,10Z,13Z,16Z)-3-oxodocosatetraenoyl-CoA + CO2 + CoA [RHEA:36475]
  (9Z,12Z,15Z)-octadecatrienoyl-CoA + malonyl-CoA + H(+) = (11Z,14Z,17Z)-3-oxoeicosatrienoyl-CoA + CO2 + CoA [RHEA:36523]
  (9Z,12Z)-octadecadienoyl-CoA + malonyl-CoA + H(+) = (11Z,14Z)-3-oxoicosa-11,14-dienoyl-CoA + CO2 + CoA [RHEA:36503]
  (9Z)-octadecenoyl-CoA + malonyl-CoA + H(+) = 3-oxo-(11Z)-eicosenoyl-CoA + CO2 + CoA [RHEA:36511]
  (6Z,9Z,12Z,15Z)-octadecatetraenoyl-CoA + malonyl-CoA + H(+) = 3-oxo-(8Z,11Z,14Z,17Z)-eicosatetraenoyl-CoA + CO2 + CoA [RHEA:35391]
  (6Z,9Z,12Z)-octadecatrienoyl-CoA + malonyl-CoA + H(+) = 3-oxo-(8Z,11Z,14Z)-eicosatrienoyl-CoA + CO2 + CoA [RHEA:35379]
  (9Z)-hexadecenoyl-CoA + malonyl-CoA + H(+) = 3-oxo-(11Z)-octadecenoyl-CoA + CO2 + CoA [RHEA:39675]
  (11Z)-octadecenoyl-CoA + malonyl-CoA + H(+) = 3-oxo-(13Z)-eicosenoyl-CoA + CO2 + CoA [RHEA:39679]
Member: acyl-CoA (8-3)-desaturase (EC 1.14.19.44). Genes: FADS1 (A0A8B7A557)
  (8Z,11Z,14Z,17Z)-eicosatetraenoyl-CoA + 2 Fe(II)-[cytochrome b5] + O2 + 2 H(+) = (5Z,8Z,11Z,14Z,17Z)-eicosapentaenoyl-CoA + 2 Fe(III)-[cytochrome b5] + 2 H2O [RHEA:46420]
  (8Z,11Z,14Z)-eicosatrienoyl-CoA + 2 Fe(II)-[cytochrome b5] + O2 + 2 H(+) = (5Z,8Z,11Z,14Z)-eicosatetraenoyl-CoA + 2 Fe(III)-[cytochrome b5] + 2 H2O [RHEA:46424]
  (11E)-octadecenoyl-CoA + 2 Fe(II)-[cytochrome b5] + O2 + 2 H(+) = (5Z,11E)-octadecadienoyl-CoA + 2 Fe(III)-[cytochrome b5] + 2 H2O [RHEA:46060]
Member: acyl-CoA 6-desaturase (EC 1.14.19.3). Genes: FADS2 (A0A8B7A5H7)
  (9Z,12Z)-octadecadienoyl-CoA + 2 Fe(II)-[cytochrome b5] + O2 + 2 H(+) = (6Z,9Z,12Z)-octadecatrienoyl-CoA + 2 Fe(III)-[cytochrome b5] + 2 H2O [RHEA:47140]
  (9Z,12Z,15Z)-octadecatrienoyl-CoA + 2 Fe(II)-[cytochrome b5] + O2 + 2 H(+) = (6Z,9Z,12Z,15Z)-octadecatetraenoyl-CoA + 2 Fe(III)-[cytochrome b5] + 2 H2O [RHEA:47144]
  (11Z,14Z)-eicosadienoyl-CoA + 2 Fe(II)-[cytochrome b5] + O2 + 2 H(+) = (8Z,11Z,14Z)-eicosatrienoyl-CoA + 2 Fe(III)-[cytochrome b5] + 2 H2O [RHEA:39567]
  (11Z,14Z,17Z)-eicosatrienoyl-CoA + 2 Fe(II)-[cytochrome b5] + O2 + 2 H(+) = (8Z,11Z,14Z,17Z)-eicosatetraenoyl-CoA + 2 Fe(III)-[cytochrome b5] + 2 H2O [RHEA:39571]
  (9Z,12Z,15Z,18Z,21Z)-tetracosapentaenoyl-CoA + 2 Fe(II)-[cytochrome b5] + O2 + 2 H(+) = (6Z,9Z,12Z,15Z,18Z,21Z)-tetracosahexaenoyl-CoA + 2 Fe(III)-[cytochrome b5] + 2 H2O [RHEA:36999]
  (11E)-octadecenoyl-CoA + 2 Fe(II)-[cytochrome b5] + O2 + 2 H(+) = (6Z,11E)-octadecadienoyl-CoA + 2 Fe(III)-[cytochrome b5] + 2 H2O [RHEA:46064]
Other members. Genes: FADS3 (A0A8B7A563)

Pathway: polyunsaturated fatty acid biosynthesis (lipid metabolism) in Orycteropus afer afer.
